Pentose phosphate pathway in Neorhizobium lilium

Class: Carbohydrate degradation. Proteins placed by automatic annotation (unreviewed entries).

Sub-pathway: D-ribose 5-phosphate from D-ribulose 5-phosphate (non-oxidative stage)
Step 1 of 1: ribose-5-phosphate isomerase (EC 5.3.1.6). Genes: rpiA (EPK99_17600, A0A444LCK5)
  aldehydo-D-ribose 5-phosphate = D-ribulose 5-phosphate [RHEA:14657]

Sub-pathway: D-glyceraldehyde 3-phosphate and beta-D-fructose 6-phosphate from D-ribose 5-phosphate and D-xylulose 5-phosphate (non-oxidative stage)
Step 2 of 3: transaldolase (EC 2.2.1.2). Genes: tal (EPK99_11545, A0A444LJH6)
  D-sedoheptulose 7-phosphate + D-glyceraldehyde 3-phosphate = D-erythrose 4-phosphate + beta-D-fructose 6-phosphate [RHEA:17053]

Sub-pathway: D-ribulose 5-phosphate from D-glucose 6-phosphate (oxidative stage)
Step 1 of 3: glucose-6-phosphate dehydrogenase (NADP(+)) (EC 1.1.1.49); glucose-6-phosphate dehydrogenase [NAD(P)(+)] (EC 1.1.1.363). Genes: zwf (EPK99_15405, A0A3S3RIL6), zwf (EPK99_01170, A0A444LKX0)
  D-glucose 6-phosphate + NADP(+) = 6-phospho-D-glucono-1,5-lactone + NADPH + H(+) [RHEA:15841]
Step 2 of 3: 6-phosphogluconolactonase (EC 3.1.1.31). Genes: pgl (EPK99_15400, A0A444LG05)
  6-phospho-D-glucono-1,5-lactone + H2O = 6-phospho-D-gluconate + H(+) [RHEA:12556]
Step 3 of 3: phosphogluconate dehydrogenase (NADP(+)-dependent, decarboxylating) (EC 1.1.1.44). Genes: gndA (EPK99_06995, A0A444LH30)
  6-phospho-D-gluconate + NADP(+) = D-ribulose 5-phosphate + CO2 + NADPH [RHEA:10116]

Not placed at a step:
Other members. Genes: gnd (EPK99_06020, A0A444LN97)
